# Protein homeostasis > ubiquitin-proteasome system > 26S proteasome > 19S regulatory particle > non-ATPase components > regulatory component RPN5

Organism: Marchantia polymorpha
Source: MapMan bin assignment (PLAZA 5.0)

Genes assigned to this bin (1):
- Mapoly0173s0007

Identifier: 19.2.5.2.2.4
Parent bin: Protein homeostasis > ubiquitin-proteasome system > 26S proteasome > 19S regulatory particle > non-ATPase components
